# Steroid degradation - Ampullimonas aquatilis
KEGG pathway aaqa00984
Organism: Ampullimonas aquatilis (Prokaryotes > Bacteria > Betaproteobacteria > Ampullimonas)
Derived from the reference map by orthology, which does not show that the pathway is active here.
Only part of this genome's gene assignments is listed here.
Class: Metabolism > Xenobiotics biodegradation and metabolism

[Reactions]
* 2-Hydroxy-cis-hex-2,4-dienoate => 4-Hydroxy-2-oxohexanoic acid. 2-Hydroxy-cis-hex-2,4-dienoate + H2O <=> 4-Hydroxy-2-oxohexanoic acid (R05864, EC 4.2.1.132). Catalysed by 2-oxopent-4-enoate/cis-2-oxohex-4-enoate hydratase: dmpE (ACMYR3_10275).
* 4-Hydroxy-2-oxohexanoic acid => Pyruvate + Propanal. Propanal + Pyruvate <=> 4-Hydroxy-2-oxohexanoic acid (R05298, EC 4.1.3.43). Catalysed by 4-hydroxy-2-oxovalerate/4-hydroxy-2-oxohexanoate aldolase: dmpG (ACMYR3_10250), dmpG (ACMYR3_10405), dmpG (ACMYR3_13290).
* Propanal <=> Propanoyl-CoA. Propanal + NAD+ + CoA <=> Propanoyl-CoA + NADH + H+ (R09097, EC 1.2.1.87). Catalysed by acetaldehyde/propanal dehydrogenase: ACMYR3_10255, ACMYR3_10410, ACMYR3_13285.
